A KEGG organism pathway
Organism: Chiloscyllium plagiosum (whitespotted bambooshark) (Eukaryotes > Animals > other Vertebrates > Cartilaginous fishes)
Derived from the reference map by orthology, which does not show that the pathway is active here.

## Reaction sequence 1
Step 1: D-Mannose => D-Mannose 6-phosphate. ATP + D-Mannose <=> ADP + D-Mannose 6-phosphate (R01326, EC 2.7.1.1). Catalysed by hexokinase: hk1 (122544107), 122544108, 122556769, 122542992.
Step 2: D-Mannose 6-phosphate <=> D-Mannose 1-phosphate (R01818, EC 5.4.2.8). Catalysed by phosphomannomutase: pmm2 (122560683), 122542026.
Step 3: D-Mannose 1-phosphate => GDP-mannose. GTP + D-Mannose 1-phosphate <=> Diphosphate + GDP-mannose (R00885, EC 2.7.7.13). Catalysed by mannose-1-phosphate guanylyltransferase: gmppaa (122551860), gmppb (122559130).

## Reaction sequence 2
Step 1: GDP-mannose => GDP-4-dehydro-6-deoxy-D-mannose. GDP-mannose <=> GDP-4-dehydro-6-deoxy-D-mannose + H2O (R00888, EC 4.2.1.47). Catalysed by GDPmannose 4,6-dehydratase: gmds (122564465).
Step 2: GDP-4-dehydro-6-deoxy-D-mannose => GDP-L-fucose. GDP-L-fucose + NADP+ <=> GDP-4-dehydro-6-deoxy-D-mannose + NADPH + H+ (R05692, EC 1.1.1.271). Catalysed by GDP-L-fucose synthase: gfus.1 (122550176).

## Further reactions
* D-Fructose 6-phosphate <=> D-Mannose 6-phosphate. D-Mannose 6-phosphate <=> D-Fructose 6-phosphate (R00772, EC 5.3.1.8). Catalysed by mannose-6-phosphate isomerase: mpi (122542528).
* D-Fructose => D-Fructose 6-phosphate. ATP + D-Fructose <=> ADP + D-Fructose 6-phosphate (R00760, EC 2.7.1.1). Catalysed by hexokinase: hk1, 122544108, 122556769, 122542992.
* D-Fructose 6-phosphate => D-Fructose 1,6-bisphosphate. ATP + D-Fructose 6-phosphate <=> ADP + D-Fructose 1,6-bisphosphate (R00756, EC 2.7.1.11). Catalysed by 6-phosphofructokinase 1: pfkpb (122550092), 122551432.
* D-Fructose 1,6-bisphosphate => D-Fructose 6-phosphate. D-Fructose 1,6-bisphosphate + H2O <=> D-Fructose 6-phosphate + Orthophosphate (R00762, EC 3.1.3.11). Catalysed by fructose-1,6-bisphosphatase I: fbp1a (122561573), 122561580.
* D-Fructose 1,6-bisphosphate <=> D-Glyceraldehyde 3-phosphate. D-Fructose 1,6-bisphosphate <=> Glycerone phosphate + D-Glyceraldehyde 3-phosphate (R01068, EC 4.1.2.13). Catalysed by fructose-bisphosphate aldolase, class I: aldocb (122563882).
* beta-D-Fructose 2,6-bisphosphate => D-Fructose 6-phosphate. beta-D-Fructose 2,6-bisphosphate + H2O <=> D-Fructose 6-phosphate + Orthophosphate (R00763, EC 3.1.3.46). Catalysed by 6-phosphofructo-2-kinase / fructose-2,6-biphosphatase 3: pfkfb3 (122561855); fructose-2,6-bisphosphatase: tigara (122561454); 6-phosphofructo-2-kinase / fructose-2,6-biphosphatase 2: 122563165; 6-phosphofructo-2-kinase / fructose-2,6-biphosphatase 4: 122561370.
* D-Fructose => D-Fructose 1-phosphate. ATP + D-Fructose <=> ADP + D-Fructose 1-phosphate (R00866, EC 2.7.1.3). Catalysed by ketohexokinase: khk (122548291).
* D-Fructose 1-phosphate <=> Glycerone phosphate + D-Glyceraldehyde (R02568, EC 4.1.2.13). Catalysed by fructose-bisphosphate aldolase, class I: aldocb.
* D-Glyceraldehyde => D-Glyceraldehyde 3-phosphate. ATP + D-Glyceraldehyde <=> ADP + D-Glyceraldehyde 3-phosphate (R01059, EC 2.7.1.28). Catalysed by triose/dihydroxyacetone kinase / FAD-AMP lyase (cyclizing): tkfc (122557916).
* beta-D-Fructose 2,6-bisphosphate => beta-D-Fructose 6-phosphate. beta-D-Fructose 2,6-bisphosphate + H2O <=> beta-D-Fructose 6-phosphate + Orthophosphate (R02731, EC 3.1.3.46). Catalysed by 6-phosphofructo-2-kinase / fructose-2,6-biphosphatase 3: pfkfb3; fructose-2,6-bisphosphatase: tigara.
* D-Sorbitol <=> D-Fructose. D-Sorbitol + NAD+ <=> D-Fructose + NADH + H+ (R00875, EC 1.1.1.14). Catalysed by L-iditol 2-dehydrogenase: 122542424, 122542493, 122542497, 122542653.
* D-Sorbitol <=> alpha-D-Glucose. D-Sorbitol + NADP+ <=> alpha-D-Glucose + NADPH + H+ (R01787, EC 1.1.1.21). Catalysed by aldehyde reductase: 122559454.
* L-Fucose => L-Fucose 1-phosphate. ATP + L-Fucose <=> ADP + L-Fucose 1-phosphate (R03161, EC 2.7.1.52). Catalysed by fucokinase: fcsk (122558639).
* L-Fucose 1-phosphate <=> GDP-L-fucose. GTP + L-Fucose 1-phosphate <=> Diphosphate + GDP-L-fucose (R01951, EC 2.7.7.30). Catalysed by fucose-1-phosphate guanylyltransferase: fpgt (122554092).

## Compounds on the reference map, across all species
D-Fructose 6-phosphate; D-Fructose; GDP-mannose; Glycerone phosphate; D-Glyceraldehyde 3-phosphate; D-Mannose; (S)-Lactate; L-Sorbose; alpha-D-Glucose; D-Mannose 6-phosphate; GDP-L-fucose; D-Fructose 1,6-bisphosphate; Mannitol; (S)-Lactaldehyde; Mannan; L-Rhamnose; D-Glyceraldehyde; D-Mannose 1-phosphate; D-Mannitol 1-phosphate; beta-D-Fructose 2,6-bisphosphate; D-Sorbitol; L-Rhamnulose; GDP-D-mannuronate; L-Fucose; D-Fructose 1-phosphate; Sorbitol 6-phosphate; L-Fuculose 1-phosphate; L-Rhamnulose 1-phosphate; GDP-4-dehydro-6-deoxy-D-mannose; Fructan; D-Allose; L-Fuconate; L-Fuculose; (Alginate)n; L-Rhamnonate; L-Rhamnofuranose; 1,4-beta-D-Mannan; Sorbose 1-phosphate; D-Allose 6-phosphate; GDP-6-deoxy-D-talose; L-Fucose 1-phosphate; L-Rhamnono-1,4-lactone; GDP-6-deoxy-D-mannose; beta-D-Fructose 2-phosphate; 2-Dehydro-3-deoxy-L-fuconate; 2-Dehydro-3-deoxy-L-rhamnonate; (beta-D-Mannuronate)n; Oligouronide with 4-deoxy-alpha-L-erythro-hex-4-enopyranuronosyl group; ADP-mannose; 2-(alpha-D-Mannosyl)-3-phosphoglycerate; 2-O-(alpha-D-Mannosyl)-D-glycerate; L-Fucono-1,5-lactone; D-Allulose 6-phosphate; 2,4-Diketo-3-deoxy-L-fuconate; beta-L-Fucopyranose

This pathway is Fructose and mannose metabolism - Chiloscyllium plagiosum (whitespotted bambooshark).
KEGG pathway cpla00051
Class: Metabolism > Carbohydrate metabolism

## Modules complete in this genome
* GDP-L-Fuc biosynthesis, GDP-Man => GDP-L-Fuc (M01016)
* GDP-Man biosynthesis, Man => GDP-Man (M01015)
* GDP-Man biosynthesis, Fru-6P => GDP-Man (M01000)

## Related pathways
* Glycolysis / Gluconeogenesis; Galactose metabolism; Ascorbate and aldarate metabolism; N-Glycan biosynthesis; Amino sugar and nucleotide sugar metabolism; Pyruvate metabolism
